Galactose metabolism in Mycobacterium shimoidei

Class: Carbohydrate metabolism. Proteins placed by automatic annotation (unreviewed entries).

Member: UDP-glucose--hexose-1-phosphate uridylyltransferase (EC 2.7.7.12). Genes: MSP7336_00388 (A0A375YTB7)
  alpha-D-galactose 1-phosphate + UDP-alpha-D-glucose = alpha-D-glucose 1-phosphate + UDP-alpha-D-galactose [RHEA:13989]
